# Mismatch repair - Neisseria meningitidis M01-240355 (serogroup B)
KEGG pathway nms03430
Organism: Neisseria meningitidis M01-240355 (serogroup B) (Prokaryotes > Bacteria > Betaproteobacteria > Neisseria)
Projected from a reference pathway through KEGG orthologs, so not all of it need apply to this organism.
Class: Genetic Information Processing > Replication and repair

DNA mismatch repair (MMR) is a highly conserved biological pathway that plays a key role in maintaining genomic stability. MMR corrects DNA mismatches generated during DNA replication, thereby preventing mutations from becoming permanent in dividing cells. MMR also suppresses homologous recombination and was recently shown to play a role in DNA damage signaling. Defects in MMR are associated with genome-wide instability, predisposition to certain types of cancer including HNPCC, resistance to certain chemotherapeutic agents, and abnormalities in meiosis and sterility in mammalian systems. The Escherichia coli MMR pathway has been extensively studied and is well characterized. In E. coli, the mismatch-activated MutS-MutL-ATP complex licenses MutH to incise the nearest unmethylated GATC sequence. UvrD and an exonuclease generate a gap. This gap is filled by pol III and DNA ligase. The GATC sites are then methylated by Dam. Several human MMR proteins have been identified based on their homology to E. coli MMR proteins. These include human homologs of MutS and MutL. Although E. coli MutS and MutL proteins are homodimers, human MutS and MutL homologs are heterodimers. The role of hemimethylated dGATC sites as a signal for strand discrimination is not conserved from E. coli to human. Human MMR is presumed to be nick-directed in vivo, and is thought to discriminate daughter and template strands using a strand-specific nick.

Genes:
* mutS (NMBM01240355_2094): DNA mismatch repair protein MutS [K03555]
* mutL (NMBM01240355_1372): DNA mismatch repair protein MutL [K03572]
* uvrD (NMBM01240355_0242): DNA helicase II [K03657; EC 5.6.2.4]
* xseA (NMBM01240355_1297): exodeoxyribonuclease VII, large subunit [K03601; EC 3.1.11.6]
* xseB (NMBM01240355_0266): exodeoxyribonuclease VII, small subunit [K03602; EC 3.1.11.6]
* recJ (NMBM01240355_0830): single-stranded-DNA-specific exonuclease RecJ [K07462; EC 3.1.-.-]
* NMBM01240355_1390: single-strand binding protein [K03111]
* NMBM01240355_1755: DNA polymerase III, alpha subunit [K02337; EC 2.7.7.7]
* dnaN (NMBM01240355_1829): DNA polymerase III, beta subunit [K02338; EC 2.7.7.7]
* dnaX (NMBM01240355_1373): DNA polymerase III, subunits gamma and tau [K02343; EC 2.7.7.7]
* holA (NMBM01240355_0707): DNA polymerase III, delta subunit [K02340; EC 2.7.7.7]
* NMBM01240355_0771: DNA polymerase III, delta' subunit [K02341; EC 2.7.7.7]
* NMBM01240355_1381: exonuclease, DNA polymerase III, epsilon subunit [K02342; EC 2.7.7.7]
* dnaQ (NMBM01240355_1436): DNA polymerase III, epsilon subunit [K02342; EC 2.7.7.7]
* NMBM01240355_1480: DNA polymerase III, chi subunit [K02339; EC 2.7.7.7]
* ligA (NMBM01240355_0664): DNA ligase, NAD-dependent [K01972; EC 6.5.1.2]
* NMBM01240355_1824: DNA adenine methylase [K06223; EC 2.1.1.72]
